One carbon pool by folate - Candidatus Phytoplasma asiaticum
KEGG pathway pphy00670
Organism: Candidatus Phytoplasma asiaticum (Prokaryotes > Bacteria > Mycoplasmatota > Phytoplasma)
Genes are placed on KEGG's reference pathway by orthology. The organism may not use every step.
Only part of this genome's gene assignments is listed here.
Class: Metabolism > Metabolism of cofactors and vitamins

[Reactions]
  L-Methionine => S-Adenosyl-L-methionine. Orthophosphate + Diphosphate + S-Adenosyl-L-methionine <=> ATP + L-Methionine + H2O (R00177, EC 2.5.1.6). Catalysed by S-adenosylmethionine synthetase: metK (H7686_0000355).

[Other genes on the map]
  lpdA (H7686_0002255): dihydrolipoyl dehydrogenase [K00382; EC 1.8.1.4]
